Organism: Enterococcus faecium DO. Proteins placed by automatic annotation (unreviewed entries).

Member: glycerol-3-phosphate dehydrogenase [NAD(P)(+)] (EC 1.1.1.94); glycerol-3-phosphate dehydrogenase (NAD(+)) (EC 1.1.1.8). Genes: gpsA2 (HMPREF0351_12237, I3U4C3), gpsA (HMPREF0351_12010, Q3XWV3)
  sn-glycerol 3-phosphate + NAD(+) = dihydroxyacetone phosphate + NADH + H(+) [RHEA:11092]
  sn-glycerol 3-phosphate + NADP(+) = dihydroxyacetone phosphate + NADPH + H(+) [RHEA:11096]

Pathway: glycerophospholipid metabolism (membrane lipid metabolism) in Enterococcus faecium DO.
